Fatty acid beta-oxidation in Octadecabacter temperatus

Class: Lipid metabolism. Proteins placed by automatic annotation (unreviewed entries).

Member: 3-hydroxyacyl-CoA dehydrogenase (EC 1.1.1.35). Genes: fadJ (OSB_22790, A0A0K0Y7B5)
  a (3S)-3-hydroxyacyl-CoA + NAD(+) = a 3-oxoacyl-CoA + NADH + H(+) [RHEA:22432]
